Pathway: Vitamin B6 metabolism - Gambusia affinis (western mosquitofish)
KEGG pathway gaf00750
Organism: Gambusia affinis (western mosquitofish) (Eukaryotes > Animals > Fishes > other Teleostei)
Derived from the reference map by orthology, which does not show that the pathway is active here.
Class: Metabolism > Metabolism of cofactors and vitamins

## Reactions
* 2-Oxo-3-hydroxy-4-phosphobutanoate <=> O-Phospho-4-hydroxy-L-threonine. O-Phospho-4-hydroxy-L-threonine + 2-Oxoglutarate <=> 2-Oxo-3-hydroxy-4-phosphobutanoate + L-Glutamate (R05085, EC 2.6.1.52). Catalysed by phosphoserine aminotransferase: psat1 (122827945).
* Pyridoxine phosphate => Pyridoxal phosphate. Pyridoxine phosphate + Oxygen <=> Hydrogen peroxide + Pyridoxal phosphate (R00278, EC 1.4.3.5). Catalysed by pyridoxamine 5'-phosphate oxidase: pnpo (122823446).
* Pyridoxal => Pyridoxal phosphate. ATP + Pyridoxal <=> ADP + Pyridoxal phosphate (R00174, EC 2.7.1.35). Catalysed by pyridoxine kinase: 122842625, 122839947.
* Pyridoxal phosphate => Pyridoxal. Pyridoxal phosphate + H2O <=> Pyridoxal + Orthophosphate (R00173, EC 3.1.3.74). Catalysed by pyridoxal phosphatase: 122827343; pyridoxal phosphate phosphatase PHOSPHO2: phospho2 (122844202).
* Pyridoxal => 4-Pyridoxate. Pyridoxal + Oxygen + H2O <=> 4-Pyridoxate + Hydrogen peroxide (R01709, EC 1.2.3.1). Catalysed by aldehyde oxidase: aox6 (122827269).
* Pyridoxine <=> Pyridoxal. Pyridoxine + Oxygen <=> Pyridoxal + Hydrogen peroxide (R01711, EC 1.4.3.5). Catalysed by pyridoxamine 5'-phosphate oxidase: pnpo.
* Pyridoxine => Pyridoxine phosphate. ATP + Pyridoxine <=> ADP + Pyridoxine phosphate (R01909, EC 2.7.1.35). Catalysed by pyridoxine kinase: 122842625, 122839947.
* Pyridoxine phosphate => Pyridoxine. Pyridoxine + Orthophosphate <=> Pyridoxine phosphate + H2O (R01911, EC 3.1.3.74). Catalysed by pyridoxal phosphatase: 122827343; pyridoxal phosphate phosphatase PHOSPHO2: phospho2.
* Pyridoxamine phosphate => Pyridoxal phosphate. Pyridoxamine phosphate + H2O + Oxygen <=> Pyridoxal phosphate + Ammonia + Hydrogen peroxide (R00277, EC 1.4.3.5). Catalysed by pyridoxamine 5'-phosphate oxidase: pnpo.
* Pyridoxamine <=> Pyridoxal. Pyridoxamine + H2O + Oxygen <=> Pyridoxal + Ammonia + Hydrogen peroxide (R01710, EC 1.4.3.5). Catalysed by pyridoxamine 5'-phosphate oxidase: pnpo.
* Pyridoxamine => Pyridoxamine phosphate. ATP + Pyridoxamine <=> ADP + Pyridoxamine phosphate (R02493, EC 2.7.1.35). Catalysed by pyridoxine kinase: 122842625, 122839947.
* Pyridoxamine phosphate => Pyridoxamine. Pyridoxamine + Orthophosphate <=> Pyridoxamine phosphate + H2O (R02494, EC 3.1.3.74). Catalysed by pyridoxal phosphatase: 122827343; pyridoxal phosphate phosphatase PHOSPHO2: phospho2.

## Compounds on the reference map, across all species
Pyridoxal phosphate; L-Glutamine; D-Ribose 5-phosphate; D-Glyceraldehyde 3-phosphate; Succinate semialdehyde; Pyridoxal; Glycolaldehyde; D-Erythrose 4-phosphate; Pyridoxine; Pyridoxamine; Pyridoxine phosphate; Pyridoxamine phosphate; 4-Pyridoxate; 4-Pyridoxolactone; 2-(Acetamidomethylene)succinate; 3-Hydroxy-2-methylpyridine-5-carboxylate; 4-Phospho-D-erythronate; 2-(Hydroxymethyl)-4-oxobutanoate; 3-Hydroxy-2-methylpyridine-4,5-dicarboxylate; 2-(Hydroxymethyl)-3-(acetamidomethylene)succinate; 3-Hydroxy-4-hydroxymethyl-2-methylpyridine-5-carboxylate; 2-Methyl-3-hydroxy-5-formylpyridine-4-carboxylate; Isopyridoxal; 5-Pyridoxolactone; 2-Oxo-3-hydroxy-4-phosphobutanoate; O-Phospho-4-hydroxy-L-threonine; 4-Hydroxy-L-threonine; 2-Amino-3-oxo-4-phosphonooxybutyrate; 3-Amino-2-oxopropyl phosphate

## Related pathways
* Glycolysis / Gluconeogenesis; Pentose phosphate pathway; Glyoxylate and dicarboxylate metabolism; Butanoate metabolism; Thiamine metabolism
